DUMP biosynthesis in Strongyloides venezuelensis

Class: Pyrimidine metabolism. Proteins placed by automatic annotation (unreviewed entries).

Sub-pathway: dUMP from dCTP (dUTP route)
Step 2 of 2: dUTP diphosphatase (EC 3.6.1.23). Genes: A0A0K0EZ10
  dUTP + H2O = dUMP + diphosphate + H(+) [RHEA:10248]
